Virion - Herpesvirus - Lepidochelys kempii (Atlantic ridley)
KEGG pathway lkp03266
Organism: Lepidochelys kempii (Atlantic ridley) (Eukaryotes > Animals > Reptiles > Testudines)
The steps and any description are KEGG's general ones. This genome's genes are matched to them by orthology.
Only part of this genome's gene assignments is listed here.
Class: Genetic Information Processing > Information processing in viruses

Genes
- IDE (140914906): insulysin [K01408; EC 3.4.24.56]
- NECTIN1 (140901610): poliovirus receptor-related protein 1 [K06081]
- ITGA5 (140900663): integrin alpha 5 [K06484]
- ITGB3 (140903777): integrin beta 3 [K06493]
- NECTIN2 (140902787): poliovirus receptor-related protein 2 [K06531]
- IGF2R (140909170): insulin-like growth factor 2 receptor [K06564]
